RNA biosynthesis > RNA polymerase II-dependent transcription > transcription initiation > TATA box-binding protein (TBP) regulation
Micromonas commoda, MapMan bin assignment (PLAZA 5.0)

Identifier: 15.3.3.6
Parent bin: RNA biosynthesis > RNA polymerase II-dependent transcription > transcription initiation
Child terms with annotated genes: RNA biosynthesis > RNA polymerase II-dependent transcription > transcription initiation > TATA box-binding protein (TBP) regulation > NC2 regulator heterodimer (2); RNA biosynthesis > RNA polymerase II-dependent transcription > transcription initiation > TATA box-binding protein (TBP) regulation > TBP-associated factor (MOT1) (1)

RNA biosynthesis > RNA polymerase II-dependent transcription > transcription initiation > TATA box-binding protein (TBP) regulation > NC2 regulator heterodimer (2):
- MCO15G398
- MCO09G782

RNA biosynthesis > RNA polymerase II-dependent transcription > transcription initiation > TATA box-binding protein (TBP) regulation > TBP-associated factor (MOT1) (1):
- MCO02G056
